Pathway: Mismatch repair - Thermogutta terrifontis
KEGG pathway ttf03430
Organism: Thermogutta terrifontis (Prokaryotes > Bacteria > Planctomycetota > Thermogutta)
Derived from the reference map by orthology, which does not show that the pathway is active here.
Class: Genetic Information Processing > Replication and repair

Genes:
THTE_1370: DNA mismatch repair protein MutS [K03555]
THTE_0855: DNA mismatch repair protein MutL [K03572]
THTE_0614: ATP-dependent DNA helicase UvrD/PcrA [K03657; EC 5.6.2.4]
THTE_1550: ATP-dependent DNA helicase UvrD/PcrA [K03657; EC 5.6.2.4]
THTE_3571: ATP-dependent DNA helicase UvrD/PcrA [K03657; EC 5.6.2.4]
THTE_2011: Exodeoxyribonuclease VII large subunit [K03601; EC 3.1.11.6]
THTE_1983: Exodeoxyribonuclease VII small subunit [K03602; EC 3.1.11.6]
THTE_0331: Single-stranded-DNA-specific exonuclease RecJ [K07462; EC 3.1.-.-]
THTE_4015: Single-stranded DNA-binding protein [K03111]
THTE_0379: DNA polymerase III alpha subunit [K02337; EC 2.7.7.7]
THTE_0002: DNA polymerase III beta subunit [K02338; EC 2.7.7.7]
THTE_2681: DNA polymerase III subunits gamma and tau [K02343; EC 2.7.7.7]
THTE_1822: DNA polymerase III delta subunit [K02340; EC 2.7.7.7]
THTE_3927: DNA polymerase III delta prime subunit [K02341; EC 2.7.7.7]
THTE_4389: DNA ligase [K01972; EC 6.5.1.2]
